Subunit: MED16
Organism: Homo sapiens

Predicted complexes listed under this subunit:
1. ESR1, THRA, MED25, MED12, MED16 [CFinder, Compleat]